# Polycomb repressive complex - Osmerus eperlanus (European smelt)
KEGG pathway oep03083
Organism: Osmerus eperlanus (European smelt) (Eukaryotes > Animals > Fishes > other Teleostei)
Derived from the reference map by orthology, which does not show that the pathway is active here.
Class: Genetic Information Processing > Chromosome

Genes:
- skp1 (134013589): (RefSeq) S-phase kinase-associated protein 1 [K03094]
- 134024196: casein kinase II subunit beta [K03115]
- csnk2b (134040995): casein kinase II subunit beta [K03115]
- max (134024575): (RefSeq) protein max [K04453]
- 134026978: protein max-like isoform X1 [K04453]
- crebbpa (134008435): (RefSeq) CREB-binding protein isoform X1 [K04498; EC 2.3.1.48]
- ep300a (134031092): (RefSeq) histone acetyltransferase p300 isoform X1 [K04498; EC 2.3.1.48]
- ep300b (134034324): (RefSeq) histone acetyltransferase p300 isoform X1 [K04498; EC 2.3.1.48]
- tfdp1a (134017210): (RefSeq) transcription factor Dp-1a isoform X1 [K04683]
- 134025131: histone deacetylase 2 [K06067; EC 3.5.1.98]
- ube2d4 (134012204): ubiquitin-conjugating enzyme E2 D [K06689; EC 2.3.2.23]
- 134013645: ubiquitin-conjugating enzyme E2 D [K06689; EC 2.3.2.23]
- 134022608: ubiquitin-conjugating enzyme E2 D [K06689; EC 2.3.2.23]
- ube2d3 (134026408): ubiquitin-conjugating enzyme E2 D [K06689; EC 2.3.2.23]
- ube2d1b (134031831): ubiquitin-conjugating enzyme E2 D [K06689; EC 2.3.2.23]
- 134032190: ubiquitin-conjugating enzyme E2 D [K06689; EC 2.3.2.23]
- ube2d2 (134032257): ubiquitin-conjugating enzyme E2 D [K06689; EC 2.3.2.23]
- yy1b (134025005): (RefSeq) transcriptional repressor protein YY1b isoform X1 [K09201]
- yy1a (134027149): (RefSeq) transcriptional repressor protein YY1a [K09201]
- e2f6 (134024499): (RefSeq) uncharacterized protein e2f6 [K09390]
- foxk1 (134009049): (RefSeq) forkhead box protein K1 [K09404]
- foxk2a (134031867): (RefSeq) forkhead box protein K2 [K09404]
- 134039978: forkhead box protein K2-like [K09404]
- 134032024: protein O-GlcNAc transferase [K09667; EC 2.4.1.255]
- kdm2ba (134015311): (RefSeq) lysine (K)-specific demethylase 2Ba isoform X1 [K10276; EC 1.14.11.27]
- kdm2ab (134032599): (RefSeq) lysine-specific demethylase 2A [K10276; EC 1.14.11.27]
- kdm2bb (134034025): (RefSeq) lysine (K)-specific demethylase 2Bb isoform X1 [K10276; EC 1.14.11.27]
- kdm2aa (134034067): (RefSeq) lysine (K)-specific demethylase 2Aa isoform X1 [K10276; EC 1.14.11.27]
- rnf2 (134037166): E3 ubiquitin-protein ligase RNF1/2 [K10695; EC 2.3.2.27]
- 134040649: E3 ubiquitin-protein ligase RNF1/2 [K10695; EC 2.3.2.27]
- rbbp4 (134006691): histone-binding protein RBBP4 [K10752]
- rbbp7 (134007255): histone-binding protein RBBP4 [K10752]
- ezh2 (134034826): [histone H3]-lysine27 N-trimethyltransferase EZH2 [K11430; EC 2.1.1.356]
- 134008711: E3 SUMO-protein ligase CBX4 [K11452; EC 2.3.2.-]
- cbx4 (134012738): E3 SUMO-protein ligase CBX4 [K11452; EC 2.3.2.-]
- cbx7b (134031097): chromobox protein 7 [K11454]
- cbx7a (134034932): chromobox protein 7 [K11454]
- cbx8b (134008767): chromobox protein 8 [K11455]
- cbx8a (134012756): chromobox protein 8 [K11455]
- 134007062: polyhomeotic-like protein 1 [K11456]
- phc1 (134023567): polyhomeotic-like protein 1 [K11456]
- phc2a (134019032): polyhomeotic-like protein 2 [K11457]
- phc2b (134029508): polyhomeotic-like protein 2 [K11457]
- bmi1a (134034794): polycomb group RING finger protein 4 [K11459]
- 134023462: polycomb protein SCMH1 [K11461]
- eed (134007626): polycomb protein EED [K11462]
- suz12b (134008817): polycomb protein SUZ12 [K11463]
- 134013059: polycomb protein SUZ12 [K11463]
- scml2 (134007120): sex comb on midleg-like protein 2 [K11465]
- 134011091: sex comb on midleg-like protein 2 [K11465]
- phf1 (134023351): (RefSeq) PHD finger protein 1 isoform X1 [K11467]
- 134020991: YY1-associated factor 2 [K11468]
- yaf2 (134037624): YY1-associated factor 2 [K11468]
- rybpb (134022264): RING1 and YY1-binding protein [K11469]
- pcgf6 (134022232): polycomb group RING finger protein 6 [K11470]
- asxl1 (134019115): additional sex combs-like protein [K11471]
- asxl2 (134026292): additional sex combs-like protein [K11471]
- 134016008: protein Jumonji [K11478]
- aurkb (134032300): (RefSeq) aurora kinase B [K11479; EC 2.7.11.1]
- mtf2 (134037110): (RefSeq) metal-response element-binding transcription factor 2 [K11485]
- phf19 (134015272): (RefSeq) PHD finger protein 19 [K11486]
- 134032043: polycomb group RING finger protein 3 [K11488]
- pcgf5a (134022535): polycomb group RING finger protein 5 [K11489]
- pcgf5b (134031340): polycomb group RING finger protein 5 [K11489]
- 134031887: DDB1- and CUL4-associated factor 7 [K11805]
- dcaf7 (134040524): DDB1- and CUL4-associated factor 7 [K11805]
- usp7 (134008960): ubiquitin carboxyl-terminal hydrolase 7 [K11838; EC 3.4.19.12]
- usp16 (134018341): ubiquitin carboxyl-terminal hydrolase 16/45 [K11844; EC 3.4.19.12]
- usp45 (134023191): ubiquitin carboxyl-terminal hydrolase 16/45 [K11844; EC 3.4.19.12]
- tex10 (134023741): pre-rRNA-processing protein IPI1 [K14827]
- 134015021: COMPASS component SWD3 [K14963]
- wdr5 (134038807): COMPASS component SWD3 [K14963]
- hcfc1b (134019179): host cell factor 1 [K14966]
- hcfc1a (134021885): host cell factor 1 [K14966]
- ezh1 (134007544): [histone H3]-lysine27 N-trimethyltransferase EZH1 [K17451; EC 2.1.1.356]
- aebp2 (134021590): (RefSeq) zinc finger protein AEBP2 isoform X1 [K17452]
- 134037960: zinc finger protein AEBP2-like isoform X1 [K17452]
- auts2a (134039376): autism susceptibility gene 2 protein [K23214]
- 134007842: BCL-6 corepressor-like [K23215]
- 134007450: methyl-CpG-binding domain protein 5 [K23219]
- mgaa (134026662): MAX gene-associated protein [K23399]
- 134011690: autism susceptibility gene 2 protein-like [K26254]
- 134015567: ligand-dependent corepressor [K26260]
- mbd6 (134018593): methyl-CpG-binding domain protein 6 [K26585]
